# Coenzyme metabolism > biotin biosynthesis

Organism: Chenopodium quinoa
Source: MapMan bin assignment (MapMan store resource 546)

Coenzyme metabolism > biotin biosynthesis > 7-keto-8-aminopelargonic acid (KAPA) synthase (2):
- aur62012431-ra
- aur62031554-ra

Coenzyme metabolism > biotin biosynthesis > bifunctional diaminopelargonic acid (DAPA) aminotransferase and dethiobiotin synthetase (2):
- aur62040306-ra
- aur62040000-ra

Coenzyme metabolism > biotin biosynthesis > biotin synthase (2):
aur62016250-ra, aur62034151-ra

Coenzyme metabolism > biotin biosynthesis > biotin:protein ligase (2):
aur62023623-ra aur62029101-ra

Identifier: 7.6
Parent bin: Coenzyme metabolism
Child terms with annotated genes: Coenzyme metabolism > biotin biosynthesis > 7-keto-8-aminopelargonic acid (KAPA) synthase (2); Coenzyme metabolism > biotin biosynthesis > bifunctional diaminopelargonic acid (DAPA) aminotransferase and dethiobiotin synthetase (2); Coenzyme metabolism > biotin biosynthesis > biotin synthase (2); Coenzyme metabolism > biotin biosynthesis > biotin:protein ligase (2)
